Organism: Solanum tuberosum
Source: MapMan bin assignment (Mercator4 v7, UniTato)

Genes assigned to this bin (1):
- Soltu.DM.11G004860

MapMan bin: 10 > 1 > 3 > 4
Identifier: 10.1.3.4
Parent bin: Phytohormone action > abscisic acid > conjugation and degradation
